A KEGG organism pathway
Organism: Notechis scutatus (mainland tiger snake) (Eukaryotes > Animals > Reptiles > Squamata)
Projected from a reference pathway through KEGG orthologs, so not all of it need apply to this organism.

[Interactions and regulation (reference wiring, genes placed by orthology)]
* NECTIN1 group (NECTIN1, NECTIN3, NECTIN4, 113427748 [NECTIN2], 113427757 [NECTIN2]) binds NECTIN1 group.
* NECTIN1 group activates PARD3.
* NECTIN1 group acts indirectly on SRC.
* SRC activates FARP2 by phosphorylation.
* SRC acts indirectly on RAC1 group (RAC1, RAC2, RAC3, 113432389 [RAC1]).
* FARP2 activates CDC42.
* CDC42 activates WASL, WAS and IQGAP1.
* CDC42 acts indirectly on RAC1 group.
* WASL activates ACTG1/113429080 [ACTB_G1]/113431096 [ACTB_G1].
* ACTG1/113429080 [ACTB_G1]/113431096 [ACTB_G1] binds ACTN1/ACTN4, VCL, TJP1 and CTNNA1/CTNNA3/CTNNA2.
* ACTN1/ACTN4 binds LMO7 and SSX2IP/113421556 [SSX2IP].
* LMO7 binds AFDN.
* AFDN binds NECTIN1 group.
* AFDN activates ACTG1/113429080 [ACTB_G1]/113431096 [ACTB_G1].
* SSX2IP/113421556 [SSX2IP] binds AFDN.
* CTNNA1/CTNNA3/CTNNA2 binds ACTN1/ACTN4, VCL and CTNNB1/113428029 [CTNNB1].
* VCL binds SORBS1.
* SORBS1 binds AFDN.
* WAS activates ACTG1/113429080 [ACTB_G1]/113431096 [ACTB_G1].
* IQGAP1 activates ACTG1/113429080 [ACTB_G1]/113431096 [ACTB_G1].
* RAC1 group activates IQGAP1 and the complex of WASF2 group (WASF2, WASF1, WASF3, 113423895 [WASF3]) + BAIAP2/113418606 [BAIAP2].
* The complex of WASF2 group + BAIAP2/113418606 [BAIAP2] activates ACTG1/113429080 [ACTB_G1]/113431096 [ACTB_G1].
* CTNND1 activates CDC42 group (RAC1, CDC42, RAC2, RAC3, 113432389 [RAC1]).
* CDC42 group inhibits IQGAP1.
* ACP1 activates CTNNB1/113428029 [CTNNB1] by dephosphorylation.
* PTPRM activates CTNNB1/113428029 [CTNNB1] and CTNND1 by dephosphorylation.
* CDH1 binds CDH1 and CTNNB1/113428029 [CTNNB1].
* CSNK2A2/CSNK2B activates CTNNB1/113428029 [CTNNB1] by phosphorylation.
* RHOA/113422967 [RHOA] activates ACTG1/113429080 [ACTB_G1]/113431096 [ACTB_G1].
* PTPRB activates CTNNB1/113428029 [CTNNB1] by dephosphorylation.
* PTPRF activates CTNNB1/113428029 [CTNNB1] by dephosphorylation.
* PTPN1 activates CTNNB1/113428029 [CTNNB1] by dephosphorylation.
* PTPN6 activates CTNND1 by dephosphorylation.
* PTPRJ activates CTNND1 by dephosphorylation.
* CTNND1 inhibits RHOA/113422967 [RHOA].
* TCF7 group (TCF7, TCF7L1, TCF7L2, LEF1) binds CTNNB1/113428029 [CTNNB1].
* IGF1R inhibits CTNNB1/113428029 [CTNNB1] by phosphorylation.
* CTNNB1/113428029 [CTNNB1] activates CTNNB1/113428029 [CTNNB1].
* CDH1 dissociates from CDH1 and CTNNB1/113428029 [CTNNB1].
* IQGAP1 inhibits CTNNB1/113428029 [CTNNB1].
* SRC inhibits CTNNB1/113428029 [CTNNB1] by phosphorylation.
* YES1 inhibits CTNND1 by phosphorylation.
* YES1 activates FYN and FER by phosphorylation.
* FER inhibits CTNNB1/113428029 [CTNNB1] and CTNND1 by phosphorylation.
* FYN inhibits CTNNB1/113428029 [CTNNB1] and CTNND1 by phosphorylation.
* CTNNA1/CTNNA3/CTNNA2 dissociates from CTNNB1/113428029 [CTNNB1] and ACTG1/113429080 [ACTB_G1]/113431096 [ACTB_G1].
* CTNNA1/CTNNA3/CTNNA2 binds TJP1 and AFDN.
* ACTG1/113429080 [ACTB_G1]/113431096 [ACTB_G1] binds AFDN.
* CDH5 binds CDH5.
* CDH5 binds CTNNB1/113428029 [CTNNB1].
* CTNNB1/113428029 [CTNNB1] binds CCM2.
* CCM2 binds PDCD10 and SMURF2/SMURF1.
* SMURF2/SMURF1 inhibits RHOA/113422967 [RHOA] by ubiquitination.
* RHOA/113422967 [RHOA] activates ROCK1/ROCK2.
* ROCK1/ROCK2 activates MYL2 group (MYL2, MYL5, MYL7, MYL9, MYL10, MYL11, 113414819 [MYL12], 113426695 [MYLPF]) by phosphorylation.
* MET inhibits CTNND1 and CTNNB1/113428029 [CTNNB1] by phosphorylation.
* EGFR/ERBB2 inhibits CTNND1 and CTNNB1/113428029 [CTNNB1] by phosphorylation.
* EGFR/ERBB2 acts indirectly on MAPK1/113421765 [ERK].
* MAPK1/113421765 [ERK] acts indirectly on SNAI2.
* FGFR1 acts indirectly on SNAI1.
* TGFBR2/TGFBR1/113410743 [TGFBR2] acts indirectly on SNAI1 and the complex of SMAD4 + SMAD3.
* KRIT1 binds CCM2 and RAP1A/RAP1B.
* RAP1A/RAP1B binds RADIL.
* ARHGAP29 inhibits RHOA/113422967 [RHOA].
* MAP3K7 activates NLK/113421730 [NLK] by phosphorylation.

[Genes]
* CTNNB1 (113419194): catenin beta 1 [K02105]
* 113428029: catenin beta 1 [K02105]
* TCF7 (113425241): transcription factor 7 [K02620]
* CSNK2A2 (113426616): casein kinase II subunit alpha' [K03097; EC 2.7.11.1]
* CSNK2B (113424596): casein kinase II subunit beta [K03115]
* PARD3 (113415016): partitioning defective protein 3 [K04237]
* RAP1A (113417007): ras-related protein Rap-1A [K04353]
* EGFR (113422095): epidermal growth factor receptor isoform X1 [K04361; EC 2.7.10.1]
* FGFR1 (113420990): fibroblast growth factor receptor 1 isoform X1 [K04362; EC 2.7.10.1]
* 113421765: mitogen-activated protein kinase 1-like [K04371; EC 2.7.11.24]
* MAPK1 (113424609): mitogen-activated protein kinase 1 [K04371; EC 2.7.11.24]
* 113410743: TGF-beta receptor type-2-like [K04388; EC 2.7.11.30]
* TGFBR2 (113421110): TGF-beta receptor type-2 isoform X1 [K04388; EC 2.7.11.30]
* RAC1 (113425273): ras-related C3 botulinum toxin substrate 1 [K04392]
* 113432389: Ras-related C3 botulinum toxin substrate 1 [K04392]
* CDC42 (113427574): cell division control protein 42 homolog [K04393]
* MAP3K7 (113411493): mitogen-activated protein kinase kinase kinase 7 isoform X1 [K04427; EC 2.7.11.25]
* 113421730: serine/threonine-protein kinase NLK2-like [K04468; EC 2.7.11.24]
* NLK (113422014): serine/threonine-protein kinase NLK isoform X1 [K04468; EC 2.7.11.24]
* TCF7L1 (113414485): transcription factor 7-like 1 [K04490]
* TCF7L2 (113413891): transcription factor 7-like 2 isoform X1 [K04491]
* LEF1 (113412826): lymphoid enhancer-binding factor 1 isoform X1 [K04492]
* CREBBP (113422398): CREB-binding protein isoform X1 [K04498; EC 2.3.1.48]
* EP300 (113432691): histone acetyltransferase p300 isoform X1 [K04498; EC 2.3.1.48]
* SMAD4 (113411346): mothers against decapentaplegic homolog 4 [K04501]
* RHOA (113415769): transforming protein RhoA [K04513]
* 113422967: transforming protein RhoA-like [K04513]
* ROCK1 (113413762): rho-associated protein kinase 1 [K04514; EC 2.7.11.39]
* INSR (113414184): insulin receptor [K04527; EC 2.7.10.1]
* TGFBR1 (113419091): TGF-beta receptor type-1 isoform X1 [K04674; EC 2.7.11.30]
* SMURF2 (113419413): E3 ubiquitin-protein ligase SMURF2 [K04678; EC 2.3.2.26]
* SMURF1 (113423627): E3 ubiquitin-protein ligase SMURF1 isoform X1 [K04678; EC 2.3.2.26]
* ERBB2 (113420001): receptor tyrosine-protein kinase erbB-2 [K05083; EC 2.7.10.1]
* IGF1R (113415602): insulin-like growth factor 1 receptor isoform X1 [K05087; EC 2.7.10.1]
* MET (113413069): hepatocyte growth factor receptor [K05099; EC 2.7.10.1]
* BAIAP2 (113417383): BAI1-associated protein 2 [K05627]
* 113418606: BAI1-associated protein 2 [K05627]
* CDH1 (113423418): cadherin-1 isoform X1 [K05689]
* CTNND1 (113422646): catenin (cadherin-associated protein), delta 1 [K05690]
* CTNNA1 (113412649): catenin alpha-1 [K05691]
* CTNNA3 (113415401): catenin alpha-3 [K05691]
* CTNNA2 (113422841): catenin alpha-2 [K05691]
* ACTG1 (113417391): actin, cytoplasmic 2 [K05692]
* 113429080: actin, cytoplasmic 1 [K05692]
* 113431096: actin, clone 302-like [K05692]
* PTPRM (113414825): receptor-type tyrosine-protein phosphatase mu isoform X1 [K05693; EC 3.1.3.48]
* PTPRB (113412250): receptor-type tyrosine-protein phosphatase beta isoform X1 [K05694; EC 3.1.3.48]
* PTPRF (113410934): receptor-type tyrosine-protein phosphatase F isoform X1 [K05695; EC 3.1.3.48]
* PTPN1 (113410416): tyrosine-protein phosphatase non-receptor type 1 [K05696; EC 3.1.3.48]
* PTPN6 (113424506): tyrosine-protein phosphatase non-receptor type 6 isoform X1 [K05697; EC 3.1.3.48]
* PTPRJ (113412562): receptor-type tyrosine-protein phosphatase eta-like isoform X1 [K05698; EC 3.1.3.48]
* ACTN1 (113414305): alpha-actinin-1 isoform X1 [K05699]
* ACTN4 (113425829): alpha-actinin-4 [K05699]
* VCL (113416359): vinculin [K05700]
* TJP1 (113421615): tight junction protein ZO-1 isoform X1 [K05701]
* AFDN (113417080): afadin [K05702]
* FYN (113411559): tyrosine-protein kinase Fyn isoform X1 [K05703; EC 2.7.10.2]
* SRC (113410464): proto-oncogene tyrosine-protein kinase Src isoform X1 [K05704; EC 2.7.10.2]
* YES1 (113413791): tyrosine-protein kinase Yes [K05705; EC 2.7.10.2]
* SNAI2 (113413844): zinc finger protein SNAI2 [K05706]
* SNAI1 (113410420): zinc finger protein SNAI1 [K05707]
* WAS (113417782): wiskott-Aldrich syndrome protein [K05747]
* WASF2 (113417611): wiskott-Aldrich syndrome protein family member 2 [K05748]
* WASF1 (113411447): wiskott-Aldrich syndrome protein family member 1 [K05753]
* NECTIN1 (113421509): nectin-1 [K06081]
* FARP2 (113432704): FERM, RhoGEF and pleckstrin domain protein 2 [K06082]
* WASF3 (113416872): wiskott-Aldrich syndrome protein family member 3 isoform X1 [K06083]
* 113423895: wiskott-Aldrich syndrome protein family member 3-like [K06083]
* LMO7 (113415881): F-box protein 20 [K06084]
* SSX2IP (113416339): afadin- and alpha-actinin-binding protein [K06085]
* 113421556: afadin- and alpha-actinin-binding protein A-like [K06085]
* SORBS1 (113415391): sorbin and SH3 domain-containing protein 1 isoform X1 [K06086]
* 113427748: poliovirus receptor-related protein 2 [K06531]
* 113427757: poliovirus receptor-related protein 2 [K06531]
* CDH5 (113414920): cadherin 5, type 2, VE-cadherin [K06533]
* NECTIN3 (113409787): poliovirus receptor-related protein 3 [K06592]
* NECTIN4 (113423828): poliovirus receptor-related 4 [K06593]
* RAP1B (113412267): ras-related protein Rap-1b [K07836]
* RAC2 (113432756): ras-related C3 botulinum toxin substrate 2 [K07860]
* RAC3 (113412010): ras-related C3 botulinum toxin substrate 3 [K07861]
* FER (113415537): tyrosine-protein kinase Fer isoform X1 [K08889; EC 2.7.10.2]
* MYL2 (113424905): myosin regulatory light chain 2, ventricular/cardiac muscle isoform [K10351]
* MYL5 (113415528): myosin light chain 5 [K12753]
* MYL7 (113414478): myosin regulatory light chain 2, atrial isoform [K12754]
* MYL9 (113421339): myosin regulatory light polypeptide 9 [K12755]
* MYL10 (113415093): myosin regulatory light chain 10 [K12756]
* 113414819: myosin regulatory light chain 2, smooth muscle minor isoform isoform X1 [K12757]
* MYL11 (113421724): myosin regulatory light chain 2, skeletal muscle isoform [K12758]
* 113426695: myosin regulatory light chain 2, skeletal muscle isoform-like isoform X1 [K12758]
* ACP1 (113410632): low molecular weight phosphotyrosine protein phosphatase isoform X1 [K14394; EC 3.1.3.2, 3.1.3.48]
* IQGAP1 (113423314): ras GTPase-activating-like protein IQGAP1 [K16848]
* ROCK2 (113416441): rho-associated protein kinase 2 [K17388; EC 2.7.11.39]
* KRIT1 (113425909): Krev interaction trapped protein 1 [K17705]
* PDCD10 (113411072): programmed cell death protein 10 [K18269]
* ARHGAP29 (113414786): Rho GTPase-activating protein 29 [K20644]
* SMAD3 (113415620): mothers against decapentaplegic homolog 3 [K23605]
* WASL (113413045): neural Wiskott-Aldrich syndrome protein [K23612]
* CCM2 (113423569): cerebral cavernous malformations 2 [K26416]
* RADIL (113427003): Ras-associating and dilute domain-containing protein [K26418]

This pathway is Adherens junction - Notechis scutatus (mainland tiger snake).
KEGG pathway nss04520
Class: Cellular Processes > Cellular community - eukaryotes

Cell-cell adherens junctions (AJs), the most common type of intercellular adhesions, are important for maintaining tissue architecture and cell polarity and can limit cell movement and proliferation. At AJs, E-cadherin serves as an essential cell adhesion molecules (CAMs). The cytoplasmic tail binds beta-catenin, which in turn binds alpha-catenin. Alpha-catenin is associated with F-actin bundles directly and indirectly. The integrity of the cadherin-catenin complex is negatively regulated by phosphorylation of beta-catenin by receptor tyrosine kinases (RTKs) and cytoplasmic tyrosine kinases (Fer, Fyn, Yes, and Src), which leads to dissociation of the cadherin-catenin complex. Integrity of this complex is positively regulated by beta -catenin phosphorylation by casein kinase II, and dephosphorylation by protein tyrosine phosphatases. Changes in the phosphorylation state of beta-catenin affect cell-cell adhesion, cell migration and the level of signaling beta-catenin. Wnt signaling acts as a positive regulator of beta-catenin by inhibiting beta-catenin degradation, which stabilizes beta-catenin, and causes its accumulation. Cadherin may acts as a negative regulator of signaling beta-catenin as it binds beta-catenin at the cell surface and thereby sequesters it from the nucleus. Nectins also function as CAMs at AJs, but are more highly concentrated at AJs than E-cadherin. Nectins transduce signals through Cdc42 and Rac, which reorganize the actin cytoskeleton, regulate the formation of AJs, and strengthen cell-cell adhesion.
